Organism: Arabidopsis lyrata
Source: PlantRegMap
Method: promoter motif matches that lie in conserved elements or pass the FunTFBS conservation filter

Targets with a functional binding site (FunTFBS) (108):
475103, 476133, 486516, 483781, 490823, 489097, 491367, 488066, 897183, 347985, 319056, 476164, 947750, 946973, 489454, 494993, 480733, 315717, 359144, 492917, 332525, 488130, 947132, 947950, 890839,
491368, 907291, 497373, 492327, 470571, 932166, 935024, 492885, 493416, 495218, 925053, 314359, 354951, 485048, 941935, 900654, 490488, 474213, 495215, 923767, 485389, 941802, 488020, 945486, 944156,
486999, 495754, 933374, 482394, 494361, 495613, 319167, 944375, 938620, 490756, 478846, 359365, 495605, 911792, 483978, 472615, 931706, 495535, 486765, 358511, 919235, 948136, 341522, 938476, 946972,
478682, 492225, 921128, 473236, 495214, 471079, 935996, 476539, 934787, 946413, 494572, 472749, 485131, 888624, 934167, 474517, 931863, 341951, 942164, 902923, 483255, 485791, 333079, 927897, 950468,
478367, 473234, 925964, 476613, 479749, 888825, 342282, 940535

Targets with a motif in a conserved element (226):
496399 489532 354934 475162 921317 476986 316562 493981 485357 492349 487451 491031 477281 934834 486807 494163 942835 902531 317692 938802 947302 486058 913152 926445 489189
474494 492313 474978 333988 492348 950983 480608 476631 928759 934151 492548 916997 921902 949311 951414 937090 486242 943584 486314 485521 355983 485386 936142 495923 497133
918683 900573 907619 340860 493913 945578 494988 482149 492911 901560 496564 923695 476098 474229 480104 478975 488595 495632 941505 482686 472010 888319 472144 489724 488048
892851 337192 941395 472504 477104 328390 943181 938540 894268 347894 892406 492194 481718 929304 910743 891161 487707 323986 489021 921680 938648 495864 486924 484578 484221
933989 336372 311338 925394 474559 470572 896393 482541 480507 488871 473765 489019 914004 944096 331445 495242 476413 481704 893605 914702 326738 482724 947913 922256 351825
495856 486412 938801 951335 945144 888531 492959 923394 940419 313215 486233 487738 919886 484985 925648 919885 473471 890923 905266 342380 890287 321816 946350 473856 317904
327784 942690 312664 474052 486475 487244 490467 934840 479442 952566 485546 337334 951789 327309 941859 357185 939938 950508 478533 931560 492335 890460 472973 350119 887883
486404 904843 484718 488652 919014 491924 924040 908529 482897 495677 311961 487148 911499 897649 921275 948288 927111 326812 496774 898965 328525 483601 900990 492609 327073
492943 890389 489405 496584 942355 947978 350216 316416 334832 892126 941744 948342 346172 314007 914000 929929 359264 324076 476362 937928 946470 484068 946981 470615 487692
893404

Regulon: 473571 targets
